L-methionine biosynthesis via de novo pathway in Colletotrichum spinosum

Class: Amino-acid biosynthesis. Proteins placed by automatic annotation (unreviewed entries).

Sub-pathway: L-homoserine from L-aspartate
Step 2 of 3: aspartate-semialdehyde dehydrogenase (EC 1.2.1.11). Genes: C8035_v001612 (A0A4R8Q434)
  L-aspartate 4-semialdehyde + phosphate + NADP(+) = 4-phospho-L-aspartate + NADPH + H(+) [RHEA:24284]
Step 3 of 3: homoserine dehydrogenase (EC 1.1.1.3). Genes: C8035_v007082 (A0A4R8PUD8)
  L-homoserine + NADP(+) = L-aspartate 4-semialdehyde + NADPH + H(+) [RHEA:15761]

Not placed at a step:
Other members. Genes: MET6 (C8035_v012165, A0A4R8Q2V0)
